Organism: Parabacteroides sp. 20_3
Category: Metabolic
Propagated by homology from PW000834

Reactions among these elements:
1. D-glucopyranuronate => aldehydo-D-glucuronate

Proteins:
MFS transporter; Transporter; Uronate isomerase; Histidine kinase; Membrane protein; Adenosine kinase; Aldolase; Galactitol-1-phosphate 5-dehydrogenase; Beta-galactosidase; Pyruvate dehydrogenase

Genes in the diagram:
DXC95_14765, DXC95_04685, DXC95_09520, DXC95_06005, DXC95_15495, uxaC, DXC95_17110, DXC95_01585, DXC95_20350, DXC95_17565, DXC95_01135, DXC95_14460, DXC95_15590, DXC95_12790

Compounds and other labels in the diagram:
2-Keto-3-deoxy-6-phosphogluconic acid; 2-Keto-3-deoxy-D-gluconic acid; Adenosine diphosphate; Adenosine triphosphate; aldehydo-D-galacturonate; aldehydo-D-glucuronate; aldehydo-L-galactonate; Benzyl alcohol; Bilirubin diglucuronide; D-Altronate; D-fructuronate; D-glucopyranuronate; D-Glyceraldehyde 3-phosphate; D-mannonate; D-tagaturonate; Hydrogen Ion; NAD; NADH; Phosphate; Protein; Pyruvic acid; Water; Zinc (II) ion

Description:
Beta-D-glucuronosides, D-glucuronate and D-fructuronate can be used as a source of carbon for E.coli. They are imported into E.coli's periplasmic space by membrane-associated protein (UidC/gusC), and are further imported into cytoplasm by hydrogen symporter. Beta-glucuronides undergoes hydrolysis by beta-D-glucuronidase to form D-glucuronate. D-glucuronate is isomerized by D-glucuronate isomerase to form D-fructuronate. D-fructuronate is further reduced to D-mannonate by D-mannonate oxidoreductase. D-mannonate dehydratase dehydrated to yield 2-dehydro-3-deoxy-D-gluconate. At this point, a common enzyme, 2-keto-3-deoxygluconokinase, phosphorylates 2-dehydro-3-deoxy-D-gluconate to yield 2-dehydro-3-deoxy-D-gluconate-6-phosphate. This product is then process by KHG/KDPG aldolase which in turn produces D-Glyceraldehyde 3-phosphate and Pyruvic Acid which then go into their respective sub pathways: glycolysis and pyruvate dehydrogenase. The pathway can also start from 3 other points: a hydrogen ion symporter (gluconate/fructuronate transporter GntP) of D-fructuronate, a hydrogen ion symporter (Hexuronate transporter) of aldehydo-D-galacturonate that spontaneously turns into D-tagaturonate. This compound can also be obtained by the reaction of aldehydo-L-galactonate with a NAD dependent l-galactonate oxidoreductase resulting in the release of NADH, hydrogen ion. Tagaturonate then undergoes an NADH-dependent reduction to D-altronate through an altronate oxidoreductase. D-altronate undergoes dehydration to yield 2-dehydro-3-deoxy-D-gluconate, the third and last point where the reaction can start from a hydrogen symporter of a 2-dehydro-3-deoy-D-gluconate.

Pathway: Hexuronide and Hexuronate Degradation (PW453308)